1,4-dihydroxy-2-naphthoate biosynthesis in Microbacterium schleiferi

Class: Quinol/quinone metabolism. Proteins placed by automatic annotation (unreviewed entries).

Sub-pathway: 1,4-dihydroxy-2-naphthoate from chorismate
Step 2 of 7: 2-succinyl-5-enolpyruvyl-6-hydroxy-3-cyclohexene-1-carboxylic-acid synthase (EC 2.2.1.9). Genes: menD (IT882_13505, A0A7S8N044)
  isochorismate + 2-oxoglutarate + H(+) = 5-enolpyruvoyl-6-hydroxy-2-succinyl-cyclohex-3-ene-1-carboxylate + CO2 [RHEA:25593]
Step 4 of 7: o-succinylbenzoate synthase (EC 4.2.1.113). Genes: menC (IT882_13545, A0A7S8MXH0)
  (1R,6R)-6-hydroxy-2-succinyl-cyclohexa-2,4-diene-1-carboxylate = 2-succinylbenzoate + H2O [RHEA:10196]
Step 6 of 7: 1,4-dihydroxy-2-naphthoyl-CoA synthase (EC 4.1.3.36). Genes: menB (IT882_13530, A0A7S8MVV4)
  2-succinylbenzoyl-CoA + H(+) = 1,4-dihydroxy-2-naphthoyl-CoA + H2O [RHEA:26562]

Not placed at a step:
Other members. Genes: menC (IT882_14655, A0A7S8MWB2)
